Folate transport and metabolism - Candidatus Profftella armatura DC
KEGG pathway ssdc04981
Organism: Candidatus Profftella armatura DC (Prokaryotes > Bacteria > Betaproteobacteria > Profftella)
Genes are placed on KEGG's reference pathway by orthology. The organism may not use every step.
Only part of this genome's gene assignments is listed here.
Class: Organismal Systems > Digestive system

Genes
* thyA (SSDC_00730): thymidylate synthase [K00560; EC 2.1.1.45]
* glyA (SSDC_01580): serine hydroxymethyltransferase [K00600; EC 2.1.2.1]
